# Hippo signaling pathway - multiple species - Camelus bactrianus (Bactrian camel)
KEGG pathway cbai04392
Organism: Camelus bactrianus (Bactrian camel) (Eukaryotes > Animals > Mammals > Artiodactyla)
Genes are placed on KEGG's reference pathway by orthology. The organism may not use every step.
Class: Environmental Information Processing > Signal transduction

Hippo signaling pathways control diverse aspects of cell proliferation, survival, and morphogenesis in eukaryotes. The core organization of these networks is conserved over a billion years of evolution, with related forms described in animals and fungi. In Drosophila and mammals, Hippo/MST co-operate with Mats/Mob1 and Salvador/WW45 to activate Warts/LATS, which negatively regulates Yorkie/YAP. Yorkie/YAP interact with Scalloped/TEAD to promote gene transcriptions and control organ size through the balance between cell proliferation and apoptosis. In C. elegans, WTS-1 YAP-1 EGL-44 axis is conserved and regulates thermotolerance and healthy lifespan. In S. cerevisiae, the LATS-related Dbf2 or Dbf20 kinase in complex with Mob1 controls mitotic exit and cytokinesis, and the Hippo/MST family of kinases, STE-20, modulates Tec1, the putative yeast TEAD ortholog.

Interactions and regulation (reference wiring, genes placed by orthology)
* Key: -> activation, -| inhibition, => induced expression, =| repressed expression, --- binding, -+- dissociation, ..> indirect effect, -/- lost interaction, ... state change.
* DCHS1/DCHS2 -> the complex of WWC1 + NF2 + FRMD1/FRMD6 (indirect effect)
* RASSF1 -> STK3
* STK3 -> LATS2/LATS1; MOB1A/MOB1B (phosphorylation)
* LATS2/LATS1 -| YAP1/WWTR1 (phosphorylation)
* RASSF6 -| STK3
* FAT4 -> the complex of WWC1 + NF2 + FRMD1/FRMD6 (indirect effect)
* CSNK1E -> the complex of WWC1 + NF2 + FRMD1/FRMD6 (indirect effect)
* WWC1 -> the complex of SAV1 + STK3 (indirect effect)
* RASSF4/RASSF2 -| STK3
* LATS2/LATS1 -| YAP1 (phosphorylation)
* LIMD1/AJUBA -| SAV1; LATS2/LATS1
* YAP1/WWTR1 --- TEAD2 group (TEAD2, TEAD3, TEAD1, TEAD4)
* DCHS1/DCHS2 -> the complex of WWC1 + NF2 (indirect effect)
* FAT4 -> the complex of WWC1 + NF2 (indirect effect)
* CSNK1E -> the complex of WWC1 + NF2 (indirect effect)
* WWC1 -> the complex of SAV1 + STK3 (indirect effect)
* YAP1 --- TEAD2 group
* LATS2/LATS1 -| YAP1
* PAK1 -> TEAD2 group (indirect effect)

Genes
* PAK1 (105083612): serine/threonine-protein kinase PAK 1 [K04409; EC 2.7.11.1]
* STK3 (105069608): serine/threonine-protein kinase 3 [K04412]
* MOB1A (105066981): MOB kinase activator 1 [K06685]
* MOB1B (105080433): MOB kinase activator 1 [K06685]
* LATS2 (105066327): serine/threonine-protein kinase LATS2 [K08791; EC 2.7.11.1]
* LATS1 (105077313): serine/threonine-protein kinase LATS1 isoform X1 [K08791; EC 2.7.11.1]
* CSNK1E (105073123): LOW QUALITY PROTEIN: casein kinase I isoform epsilon [K08960; EC 2.7.11.1]
* TEAD2 (105062625): transcriptional enhancer factor TEF-4 isoform X1 [K09448]
* TEAD3 (105064264): transcriptional enhancer factor TEF-5 [K09448]
* TEAD1 (105076619): transcriptional enhancer factor TEF-1 isoform X1 [K09448]
* TEAD4 (105076722): transcriptional enhancer factor TEF-3 [K09448]
* RASSF1 (105080224): ras association domain-containing protein 1 [K09850]
* RASSF4 (105078519): Ras association domain-containing protein 2/4 [K09851]
* RASSF2 (105083015): Ras association domain-containing protein 2/4 [K09851]
* RASSF6 (105080384): Ras association domain-containing protein 6 [K09854]
* DCHS1 (105076827): protocadherin-16/23 [K16507]
* DCHS2 (105079749): protocadherin-16/23 [K16507]
* FAT4 (105067150): protocadherin Fat 4 [K16669]
* LIMD1 (105061809): LIM domain-containing protein 1 [K16682]
* AJUBA (105068770): LIM domain-containing protein ajuba isoform X1 [K16682]
* NF2 (105066062): merlin [K16684]
* WWC1 (105082629): protein KIBRA [K16685]
* SAV1 (105078431): scaffold protein salvador [K16686]
* YAP1 (105083473): transcriptional coactivator YAP1 [K16687]
* WWTR1 (105081260): WW domain-containing transcription regulator protein 1 [K16820]
* FRMD1 (105077653): FERM domain-containing protein 1 [K16821]
* FRMD6 (105078425): FERM domain-containing protein 6 [K16822]
